Organism: Gleimia coleocanis DSM 15436. Proteins placed by automatic annotation (unreviewed entries).

Other members. Genes: efp (HMPREF0044_1309, C0W1L9)

Pathway: polypeptide chain elongation (protein biosynthesis) in Gleimia coleocanis DSM 15436.
